Asparagine biosynthesis in Nibricoccus aquaticus HZ-65

Genome GCF_002310495.1 (Verrucomicrobiota); 1 of 2 orthologous groups present.

- AsnB, Asparagine synthetase B (glutamine-hydrolyzing) (COG0367; EC 6.3.5.4): CMV30_RS18130 (WP_096057341.1, 655 aa)
Not found in this genome: AsnA (COG2502)
